Organism: Halocalculus aciditolerans. Proteins placed by automatic annotation (unreviewed entries).

Sub-pathway: heme O from protoheme
Step 1 of 1: heme o synthase (EC 2.5.1.141). Genes: ctaB (GCM10009039_19550, A0A830FJI3)
  heme b + (2E,6E)-farnesyl diphosphate + H2O = Fe(II)-heme o + diphosphate [RHEA:28070]

Pathway: heme O biosynthesis (porphyrin-containing compound metabolism) in Halocalculus aciditolerans.
